# Avpr2
Organism: Mus musculus (translated from human by orthology)
Evidence: text mining, prediction, high-throughput screens or automatic expansion of pathway diagrams; not curated as such by hand
Identifier: O88721
Protein name: Vasopressin V2 receptor

Text-mined or predicted regulation:
1. Ar (Androgen receptor) induces transcription of Avpr2 [ExTRI; PMID 18701631]
2. Ascl1 (Achaete-scute homolog 1) induces transcription of Avpr2 [ExTRI; PMID 22449227]
3. Barhl2 (BarH-like 2 homeobox protein) induces transcription of Avpr2 [ExTRI; PMID 22307612]
4. Nrf1 (Nuclear respiratory factor 1) induces transcription of Avpr2 [ExTRI; PMID 18048642]
5. Tfam (Transcription factor A, mitochondrial) induces transcription of Avpr2 [ExTRI; PMID 18048642]
6. Transcription factors without a cited paper, each regulates transcription of Avpr2: Egr1, Vdr [PAZAR, DoRothEA confidence D]; Tal1 [ENCODE-proximal]